# Taurine and hypotaurine metabolism - Kovacikia minuta
KEGG pathway kov00430
Organism: Kovacikia minuta (Prokaryotes > Bacteria > Cyanobacteriota > Kovacikia)
Projected from a reference pathway through KEGG orthologs, so not all of it need apply to this organism.
Class: Metabolism > Metabolism of other amino acids

[Reactions]
  Taurine => 5-L-Glutamyl-taurine. (5-L-Glutamyl)-peptide + Taurine <=> Peptide + 5-L-Glutamyl-taurine (R01687, EC 2.3.2.2). Catalysed by gamma-glutamyltranspeptidase / glutathione hydrolase: ggt (K9N68_20430).
  L-Alanine <=> Pyruvate. L-Alanine + NAD+ + H2O <=> Pyruvate + Ammonia + NADH + H+ (R00396, EC 1.4.1.1). Catalysed by alanine dehydrogenase: ald (K9N68_09065).
